Mycobactin biosynthesis in Nocardia vermiculata

Class: Siderophore biosynthesis. Proteins placed by automatic annotation (unreviewed entries).

Other members. Genes: HGA08_00315 (A0A846XRA3), HGA08_00430 (A0A846XT45), HGA08_00310 (A0A846XTB4), HGA08_08910 (A0A846XUP3), HGA08_16230 (A0A846XYR9), HGA08_08915 (A0A846XZ55), HGA08_16370 (A0A846Y0X1), HGA08_08920 (A0A846Y189), HGA08_18465 (A0A846Y1Z5), HGA08_19550 (A0A846Y2I2), HGA08_19545 (A0A846Y3H0), HGA08_20040 (A0A846Y3H4), HGA08_19730 (A0A846Y423), HGA08_19715 (A0A846Y582)
